A KEGG organism pathway
Organism: Gavialis gangeticus (Gharial) (Eukaryotes > Animals > Reptiles > Crocodylia)
Projected from a reference pathway through KEGG orthologs, so not all of it need apply to this organism.

[Interactions and regulation (reference wiring, genes placed by orthology)]
COL1A2 group (COL1A2, COL4A4, COL4A3, COL4A5, COL4A6, COL4A1, COL4A2, COL6A1, COL6A2, COL6A3, COL9A3, COL9A2, COL9A1, 109291740 [COL6A]) activates the complex of ITGB1 + ITGA1.
LAMC1 group (LAMC1, LAMB1, LAMA2, LAMA1, LAMA5, LAMA3, LAMA4, LAMB2, LAMB3, LAMB4, LAMC2, LAMC3) activates the complex of ITGB1 + ITGA1.
COL1A2 group activates the complex of ITGA2 + ITGB1.
LAMC1 group activates the complex of ITGA2 + ITGB1.
FN1 activates the complex of ITGA8 + ITGB1.
VTN activates the complex of ITGA8 + ITGB1.
TNR/TNN/TNC activates the complex of ITGA8 + ITGB1.
The complex of NPNT + FREM1/FREM2/109305295 [FREM1_2] + FRAS1 activates the complex of ITGA8 + ITGB1.
VTN activates the complex of ITGAV + ITGB3.
FN1 activates the complex of ITGAV + ITGB3.
VWF activates the complex of ITGAV + ITGB3.
SPP1 activates the complex of ITGAV + ITGB3.
IBSP activates the complex of ITGAV + ITGB3.
109304109 [DMP1] activates the complex of ITGAV + ITGB3.
109304110 [MEPE] activates the complex of ITGAV + ITGB3.
COL1A2 group activates CD44.
CD44 is linked to Hyaluronic acid via Hyaluronic acid.
FN1 activates CD44.
LAMC1 group activates CD44.
COL1A2 group activates SDC1/SDC4.
FN1 activates SDC1/SDC4.
CHAD activates the complex of ITGA2 + ITGB1.
LAMC1 group activates ITGB1.
RELN activates ITGB1.
THBS1 group (THBS1, COMP, THBS4, THBS2, THBS3) activates ITGB1.
COL1A2 group activates ITGB1.
TNR/TNN/TNC activates the complex of ITGA9 + ITGB1.
SPP1 activates the complex of ITGA9 + ITGB1.
COL1A2 group activates the complex of ITGA9 + ITGB1.
LAMC1 group activates the complex of ITGA9 + ITGB1.
TNR/TNN/TNC activates the complex of ITGAV + ITGB3.
THBS1 group activates the complex of ITGAV + ITGB3.
VTN activates the complex of ITGA2B + ITGB3.
FN1 activates the complex of ITGA2B + ITGB3.
VWF activates the complex of ITGA2B + ITGB3.
THBS1 group activates the complex of ITGA2B + ITGB3.
THBS1 group activates SDC1/SDC4.
TNR/TNN/TNC activates SDC1/SDC4.
LAMC1 group activates SV2B/SV2A/SV2C.
FN1 activates ITGB1.
FN1 activates the complex of ITGA4 + ITGB1.
SPP1 activates the complex of ITGA4 + ITGB1.
COL1A2 group activates ITGB1.
COL1A2 group activates the complex of ITGA11 + ITGB1.
FN1 activates the complex of ITGAV + ITGB1.
VTN activates the complex of ITGAV + ITGB5.
IBSP activates the complex of ITGAV + ITGB5.
SPP1 activates the complex of ITGAV + ITGB5.
FN1 activates the complex of ITGB6 + ITGAV.
THBS1 group activates CD36.
VWF activates the complex of GP1BB + 109294752 [GP1BA] + 109288120 [GP5].
FN1 activates ITGB1.
LAMC1 group activates the complex of ITGA6 + ITGB1.
SPP1 activates the complex of ITGAV + ITGB1.
VTN activates the complex of ITGAV + ITGB1.
TNR/TNN/TNC activates the complex of ITGB6 + ITGAV.
COL1A2 group activates the complex of ITGB8 + ITGAV.
FN1 activates the complex of ITGB8 + ITGAV.
LAMC1 group activates the complex of ITGB8 + ITGAV.
LAMC1 group activates DAG1.
AGRN activates DAG1.
HSPG2 activates DAG1.
THBS1 group activates CD47.
LAMC1 group activates ITGB1.
FN1 activates ITGA4.
VTN activates the complex of ITGB8 + ITGAV.
LAMC1 group activates the complex of ITGB4 + ITGA6.
HMMR is linked to Hyaluronic acid via Hyaluronic acid.

[Genes]
COL1A2 (109291417): collagen alpha-2(I) chain isoform X1 [K06236]
COL4A4 (109287787): collagen alpha-4(IV) chain [K06237]
COL4A3 (109288181): collagen alpha-3(IV) chain [K06237]
COL4A5 (109300744): collagen alpha-5(IV) chain isoform X1 [K06237]
COL4A6 (109300746): collagen alpha-6(IV) chain isoform X1 [K06237]
COL4A1 (109302275): collagen alpha-1(IV) chain [K06237]
COL4A2 (109302536): collagen alpha-2(IV) chain [K06237]
109291740: collagen alpha-6(VI) chain-like [K06238]
COL6A1 (109301914): collagen alpha-1(VI) chain [K06238]
COL6A2 (109301915): collagen alpha-2(VI) chain isoform X1 [K06238]
COL6A3 (109301942): collagen alpha-3(VI) chain [K06238]
COL9A3 (109292604): collagen alpha-3(IX) chain [K08131]
COL9A2 (109294049): collagen alpha-2(IX) chain [K08131]
COL9A1 (109299824): collagen alpha-1(IX) chain [K08131]
LAMA2 (109299784): laminin subunit alpha-2 [K05637]
LAMA1 (109303414): laminin subunit alpha-1 isoform X1 [K05637]
LAMA5 (109292614): laminin subunit alpha-5 [K06240]
LAMA3 (109303934): laminin subunit alpha-3 [K06240]
LAMA4 (109299585): laminin subunit alpha-4 [K06241]
LAMB1 (109292123): laminin subunit beta-1 [K05636]
LAMB2 (109288839): laminin subunit beta-2 [K06243]
LAMB3 (109295281): laminin subunit beta-3 [K06244]
LAMB4 (109292122): laminin subunit beta-4 [K06245]
LAMC1 (109286934): laminin subunit gamma-1 [K05635]
LAMC2 (109286931): laminin subunit gamma-2 [K06246]
LAMC3 (109292971): laminin subunit gamma-3 [K06247]
CHAD (109297660): chondroadherin [K06248]
RELN (109292076): reelin [K06249; EC 3.4.21.-]
THBS1 (109298727): thrombospondin-1 [K16857]
COMP (109294984): cartilage oligomeric matrix protein [K04659]
THBS4 (109297744): thrombospondin-4 [K04659]
THBS2 (109304533): thrombospondin-2 isoform X1 [K04659]
THBS3 (109305046): thrombospondin-3 [K04659]
FN1 (109301970): fibronectin isoform X1 [K05717]
SPP1 (109304010): osteopontin [K06250]
VTN (109293385): vitronectin [K06251]
TNR (109286983): tenascin-R [K06252]
TNN (109286985): tenascin-N isoform X1 [K06252]
TNC (109292876): tenascin isoform X1 [K06252]
NPNT (109301050): nephronectin isoform X1 [K06824]
FRAS1 (109297156): extracellular matrix protein FRAS1 isoform X1 [K23379]
FREM1 (109297638): FRAS1-related extracellular matrix protein 1 isoform X1 [K23380]
FREM2 (109302240): FRAS1-related extracellular matrix protein 2 [K23380]
109305295: LOW QUALITY PROTEIN: FRAS1-related extracellular matrix protein 1-like [K23380]
VWF (109296558): von Willebrand factor isoform X1 [K03900]
IBSP (109304099): bone sialoprotein 2 [K06253]
109304109: dentin matrix acidic phosphoprotein 1-like [K23328]
109304110: filaggrin-like isoform X1 [K26442]
AGRN (109293722): agrin isoform X1 [K06254]
HSPG2 (109293865): basement membrane-specific heparan sulfate proteoglycan core protein [K06255]
ITGA1 (109297830): integrin alpha-1 isoform X1 [K06480]
ITGA2 (109297827): integrin alpha-2 [K06481]
ITGA2B (109302066): integrin alpha-IIb isoform X1 [K06476]
ITGA4 (109301626): integrin alpha-4 [K06483]
ITGA6 (109301690): integrin alpha-6 [K06485]
ITGA8 (109291366): LOW QUALITY PROTEIN: integrin alpha-8 [K06584]
ITGA9 (109291643): integrin alpha-9 [K06585]
ITGA11 (109288415): integrin alpha-11 isoform X1 [K06587]
ITGAV (109301633): integrin alpha-V [K06487]
ITGB1 (109291273): integrin beta-1 [K05719]
ITGB3 (109302083): integrin beta-3 isoform X1 [K06493]
ITGB4 (109288055): integrin beta-4 isoform X1 [K06525]
ITGB5 (109301406): integrin beta-5 [K06588]
ITGB6 (109301501): integrin beta-6 isoform X1 [K06589]
ITGB8 (109291537): integrin beta-8 isoform X1 [K06591]
CD44 (109298959): CD44 antigen isoform X1 [K06256]
SDC1 (109300063): syndecan-1 [K06257]
SDC4 (109292412): syndecan-4 [K16338]
SV2B (109288495): synaptic vesicle glycoprotein 2B [K06258]
SV2A (109297049): synaptic vesicle glycoprotein 2A [K06258]
SV2C (109297720): synaptic vesicle glycoprotein 2C [K06258]
CD36 (109292179): platelet glycoprotein 4 [K06259]
109288120: platelet glycoprotein V-like isoform X1 [K06260]
109294752: platelet glycoprotein Ib alpha chain-like [K06261]
GP1BB (109290456): platelet glycoprotein Ib beta chain [K06262]
DAG1 (109289183): dystroglycan [K06265]
CD47 (109303554): leukocyte surface antigen CD47 isoform X1 [K06266]
HMMR (109290106): hyaluronan mediated motility receptor [K06267]

Name of this pathway: ECM-receptor interaction - Gavialis gangeticus (Gharial)
KEGG pathway ggn04512
Class: Environmental Information Processing > Signaling molecules and interaction
